Organism: Kocuria tytonicola. Proteins placed by automatic annotation (unreviewed entries).

Member: D-alanine--D-alanine ligase (EC 6.3.2.4). Genes: ddl (EAE32_06100, A0A3L9L6T9)
  2 D-alanine + ATP = D-alanyl-D-alanine + ADP + phosphate + H(+) [RHEA:11224]
Member: UDP-N-acetylmuramate dehydrogenase (EC 1.3.1.98). Genes: murB (EAE32_04010, A0A3L9L5T8)
  UDP-N-acetyl-alpha-D-muramate + NADP(+) = UDP-N-acetyl-3-O-(1-carboxyvinyl)-alpha-D-glucosamine + NADPH + H(+) [RHEA:12248]
Member: glutamate racemase (EC 5.1.1.3). Genes: murI (EAE32_05895, A0A3L9L7Y4)
  L-glutamate = D-glutamate [RHEA:12813]
Member: UDP-N-acetylmuramoyl-L-alanine--D-glutamate ligase (EC 6.3.2.9). Genes: murD (EAE32_11315, A0A3L9KZF9)
  UDP-N-acetyl-alpha-D-muramoyl-L-alanine + D-glutamate + ATP = UDP-N-acetyl-alpha-D-muramoyl-L-alanyl-D-glutamate + ADP + phosphate + H(+) [RHEA:16429]
Member: UDP-N-acetylglucosamine 1-carboxyvinyltransferase (EC 2.5.1.7). Genes: murA (EAE32_06085, A0A3L9L7A7), murA (EAE32_05830, A0A3L9L7X4)
  phosphoenolpyruvate + UDP-N-acetyl-alpha-D-glucosamine = UDP-N-acetyl-3-O-(1-carboxyvinyl)-alpha-D-glucosamine + phosphate [RHEA:18681]
Member: UDP-N-acetylmuramate--L-alanine ligase (EC 6.3.2.8). Genes: murC (EAE32_11300, A0A3L9KY50)
  UDP-N-acetyl-alpha-D-muramate + L-alanine + ATP = UDP-N-acetyl-alpha-D-muramoyl-L-alanine + ADP + phosphate + H(+) [RHEA:23372]
Member: UDP-N-acetylmuramoyl-L-alanyl-D-glutamate--2,6-diaminopimelate ligase (EC 6.3.2.13). Genes: murE (EAE32_04885, A0A3L9L6T4)
  UDP-N-acetyl-alpha-D-muramoyl-L-alanyl-D-glutamate + meso-2,6-diaminopimelate + ATP = UDP-N-acetyl-alpha-D-muramoyl-L-alanyl-gamma-D-glutamyl-meso-2,6-diaminopimelate + ADP + phosphate + H(+) [RHEA:23676]
Member: UDP-N-acetylmuramoyl-tripeptide--D-alanyl-D-alanine ligase (EC 6.3.2.10). Genes: murF (EAE32_11325, A0A3L9KXS4)
  D-alanyl-D-alanine + UDP-N-acetyl-alpha-D-muramoyl-L-alanyl-gamma-D-glutamyl-meso-2,6-diaminopimelate + ATP = UDP-N-acetyl-alpha-D-muramoyl-L-alanyl-gamma-D-glutamyl-meso-2,6-diaminopimeloyl-D-alanyl-D-alanine + ADP + phosphate + H(+) [RHEA:28374]
Member: phospho-N-acetylmuramoyl-pentapeptide-transferase (EC 2.7.8.13). Genes: mraY (EAE32_11320, A0A3L9KYU7)
  UDP-N-acetyl-alpha-D-muramoyl-L-alanyl-gamma-D-glutamyl-meso-2,6-diaminopimeloyl-D-alanyl-D-alanine + di-trans,octa-cis-undecaprenyl phosphate = di-trans,octa-cis-undecaprenyl diphospho-N-acetyl-alpha-D-muramoyl-L-alanyl-D-glutamyl-meso-2,6-diaminopimeloyl-D-alanyl-D-alanine + UMP [RHEA:28386]
Member: undecaprenyldiphospho-muramoylpentapeptide beta-N-acetylglucosaminyltransferase (EC 2.4.1.227). Genes: murG (EAE32_11305, A0A3L9L3J2)
  di-trans,octa-cis-undecaprenyl diphospho-N-acetyl-alpha-D-muramoyl-L-alanyl-D-glutamyl-meso-2,6-diaminopimeloyl-D-alanyl-D-alanine + UDP-N-acetyl-alpha-D-glucosamine = di-trans,octa-cis-undecaprenyl diphospho-[N-acetyl-alpha-D-glucosaminyl-(1->4)]-N-acetyl-alpha-D-muramoyl-L-alanyl-D-glutamyl-meso-2,6-diaminopimeloyl-D-alanyl-D-alanine + UDP + H(+) [RHEA:31227]
Member: lipid II isoglutaminyl synthase (glutamine-hydrolyzing) (EC 6.3.5.13); glutaminase (EC 3.5.1.2). Genes: gatD (EAE32_07915, A0A3L9LFS6)
  beta-D-GlcNAc-(1->4)-Mur2Ac(oyl-L-Ala-gamma-D-Glu-L-Lys-D-Ala-D-Ala)-di-trans,octa-cis-undecaprenyl diphosphate + L-glutamine + ATP + H2O = beta-D-GlcNAc-(1->4)-Mur2Ac(oyl-L-Ala-D-isoglutaminyl-L-Lys-D-Ala-D-Ala)-di-trans,octa-cis-undecaprenyl diphosphate + L-glutamate + ADP + phosphate + H(+) [RHEA:57928]
  L-glutamine + H2O = L-glutamate + NH4(+) [RHEA:15889]
Member: lipid II isoglutaminyl synthase (glutamine-hydrolyzing) (EC 6.3.5.13). Genes: murT (EAE32_07920, A0A3L9L7Z4)
  beta-D-GlcNAc-(1->4)-Mur2Ac(oyl-L-Ala-gamma-D-Glu-L-Lys-D-Ala-D-Ala)-di-trans,octa-cis-undecaprenyl diphosphate + L-glutamine + ATP + H2O = beta-D-GlcNAc-(1->4)-Mur2Ac(oyl-L-Ala-D-isoglutaminyl-L-Lys-D-Ala-D-Ala)-di-trans,octa-cis-undecaprenyl diphosphate + L-glutamate + ADP + phosphate + H(+) [RHEA:57928]
  beta-D-GlcNAc-(1->4)-Mur2Ac(oyl-L-Ala-gamma-D-Glu-L-Lys-D-Ala-D-Ala)-di-trans,octa-cis-undecaprenyl diphosphate + ATP = beta-D-GlcNAc-(1->4)-Mur2Ac(oyl-L-Ala-gamma-D-O-P-Glu-L-Lys-D-Ala-D-Ala)-di-trans,octa-cis-undecaprenyl diphosphate + ADP [RHEA:59488]
  beta-D-GlcNAc-(1->4)-Mur2Ac(oyl-L-Ala-gamma-D-O-P-Glu-L-Lys-D-Ala-D-Ala)-di-trans,octa-cis-undecaprenyl diphosphate + NH4(+) = beta-D-GlcNAc-(1->4)-Mur2Ac(oyl-L-Ala-D-isoglutaminyl-L-Lys-D-Ala-D-Ala)-di-trans,octa-cis-undecaprenyl diphosphate + phosphate + H(+) [RHEA:57932]
Other members. Genes: murE (EAE32_11330, A0A3L9KWJ3), EAE32_08880 (A0A3L9L5N1)

Pathway: peptidoglycan biosynthesis (cell wall biogenesis) in Kocuria tytonicola.
